Pathway: Exopolysaccharide biosynthesis - Populus trichocarpa (black cottonwood)
KEGG pathway pop00543
Organism: Populus trichocarpa (black cottonwood) (Eukaryotes > Plants > Eudicots > Willow family)
Derived from the reference map by orthology, which does not show that the pathway is active here.
Class: Metabolism > Glycan biosynthesis and metabolism

[Genes]
* 18104424: serine acetyltransferase 5 [K00640; EC 2.3.1.30]
* 18105896: serine acetyltransferase 5 [K00640; EC 2.3.1.30]
* 7480451: LOW QUALITY PROTEIN: serine acetyltransferase 2 [K00640; EC 2.3.1.30]
* 7485103: serine acetyltransferase 1, chloroplastic [K00640; EC 2.3.1.30]
